# RIG-I-like receptor signaling pathway - Empidonax traillii (willow flycatcher)
KEGG pathway etl04622
Organism: Empidonax traillii (willow flycatcher) (Eukaryotes > Animals > Birds > Passeriformes)
The steps and any description are KEGG's general ones. This genome's genes are matched to them by orthology.
Class: Organismal Systems > Immune system

Specific families of pattern recognition receptors are responsible for detecting viral pathogens and generating innate immune responses. Non-self RNA appearing in a cell as a result of intracellular viral replication is recognized by a family of cytosolic RNA helicases termed RIG-I-like receptors (RLRs). The RLR proteins include RIG-I, MDA5, and LGP2 and are expressed in both immune and nonimmune cells. Upon recognition of viral nucleic acids, RLRs recruit specific intracellular adaptor proteins to initiate signaling pathways that lead to the synthesis of type I interferon and other inflammatory cytokines, which are important for eliminating viruses.

Interactions and regulation (reference wiring, genes placed by orthology):
- Key: -> activation, -| inhibition, => induced expression, =| repressed expression, --- binding, -+- dissociation, ..> indirect effect, -/- lost interaction, ... state change.
- TRIM25 -> RIGI (ubiquitination)
- RIGI -> MAVS
- MAVS --- TRAF3; TRADD; TRAF2; TRAF6
- TRADD --- TRAF3; TANK; the complex of FADD + RIPK1
- TRAF3 --- TANK
- TRAF2 -> MAP3K7
- MAP3K7 -> NFKB1; MAPK11 group (MAPK11, MAPK12, MAPK13, MAPK14) (indirect effect)
- NFKB1 => 114070613 [IL8]; IL12A/IL12B/114068872 [IL12B]
- TRAF6 -> MAP3K1
- MAP3K1 -> NFKB1; MAPK8/MAPK10/MAPK9; MAPK11 group (indirect effect)
- CYLD/114070993 [CYLD] -| RIGI
- the complex of ATG5 + ATG12 --- RIGI; MAVS
- STING1 --- MAVS
- SIKE1 -| IKBKE
- DDX3X --- TBK1
- ADAR -| RNA
- DHX58 -| RIGI
- DHX58 -> IFIH1
- IFIH1 -> MAVS
- TKFC -| IFIH1
- ZNFX1 -> MAVS
- NLRX1 -| MAVS
- the complex of IKBKE + TBK1 -> IRF7 (phosphorylation)
- FADD -> 114055714 [CASP8]/114055715 [CASP8]
- 114055714 [CASP8]/114055715 [CASP8] -> the complex of CHUK + IKBKB (indirect effect)
- IKBKB phosphorylates NFKBIB/NFKBIA
- NFKBIB/NFKBIA -+- NFKB1

Genes:
- TKFC (114063339): triose/dihydroxyacetone kinase / FAD-AMP lyase (cyclizing) [K00863; EC 2.7.1.28, 2.7.1.29, 4.6.1.15]
- FADD (114070411): FAS-associated death domain protein [K02373]
- NFKB1 (114068171): nuclear factor NF-kappa-B p105 subunit [K02580]
- NFKBIB (114071413): NF-kappa-B inhibitor beta [K02581]
- RIPK1 (114062379): receptor-interacting serine/threonine-protein kinase 1 [K02861; EC 2.7.11.1]
- TRADD (114067239): tumor necrosis factor receptor type 1-associated DEATH domain protein [K03171]
- TRAF2 (114064144): TNF receptor-associated factor 2 [K03173; EC 2.3.2.27]
- TRAF3 (114062306): TNF receptor-associated factor 3 [K03174]
- TRAF6 (114056738): TNF receptor-associated factor 6 [K03175; EC 2.3.2.27]
- 114055714: caspase-8-like isoform X1 [K04398; EC 3.4.22.61]
- 114055715: caspase-8-like [K04398; EC 3.4.22.61]
- MAP3K1 (114055129): mitogen-activated protein kinase kinase kinase 1 [K04416; EC 2.7.11.25]
- MAP3K7 (114057792): mitogen-activated protein kinase kinase kinase 7 [K04427; EC 2.7.11.25]
- MAPK8 (114054718): mitogen-activated protein kinase 8 isoform X1 [K04440; EC 2.7.11.24]
- MAPK10 (114059149): mitogen-activated protein kinase 10 isoform X1 [K04440; EC 2.7.11.24]
- MAPK9 (114065198): mitogen-activated protein kinase 9 isoform X1 [K04440; EC 2.7.11.24]
- MAPK11 (114062949): p38 MAP kinase [K04441; EC 2.7.11.24]
- MAPK12 (114062955): p38 MAP kinase [K04441; EC 2.7.11.24]
- MAPK13 (114065754): p38 MAP kinase [K04441; EC 2.7.11.24]
- MAPK14 (114065755): p38 MAP kinase [K04441; EC 2.7.11.24]
- CHUK (114067570): inhibitor of nuclear factor kappa-B kinase subunit alpha [K04467; EC 2.7.11.10]
- NFKBIA (114065291): NF-kappa-B inhibitor alpha [K04734]
- IL12A (114062930): interleukin 12A [K05406]
- TBK1 (114059395): serine\/threonine-protein kinase TBK1 [K05410; EC 2.7.11.10]
- IL12B (114067346): interleukin 12B [K05425]
- 114068872: interleukin 12B [K05425]
- IKBKB (114066442): inhibitor of nuclear factor kappa-B kinase subunit beta isoform X1 [K07209; EC 2.7.11.10]
- IKBKE (114063148): inhibitor of nuclear factor kappa-B kinase subunit epsilon [K07211; EC 2.7.11.10]
- ATG12 (114056456): ubiquitin-like protein ATG12 [K08336]
- ATG5 (114063136): autophagy protein 5 isoform X1 [K08339]
- CYLD (114055553): ubiquitin carboxyl-terminal hydrolase CYLD [K08601; EC 3.4.19.12]
- 114070993: ubiquitin carboxyl-terminal hydrolase CYLD [K08601; EC 3.4.19.12]
- IRF7 (114068489): interferon regulatory factor 7 [K09447]
- PIN1 (114073333): peptidyl-prolyl cis-trans isomerase NIMA-interacting 1 [K09578; EC 5.2.1.8]
- 114070613: interleukin-8-like [K10030]
- TRIM25 (114056855): tripartite motif-containing protein 25 [K10652; EC 2.3.2.27]
- DDX3X (114057555): ATP-dependent RNA helicase DDX3X [K11594; EC 5.6.2.7]
- RIGI (114057888): ATP-dependent RNA helicase DDX58 [K12646; EC 5.6.2.6]
- IFIH1 (114073731): interferon-induced helicase C domain-containing protein 1 [K12647; EC 5.6.2.6]
- MAVS (114067785): mitochondrial antiviral-signaling protein [K12648]
- DHX58 (114063661): ATP-dependent RNA helicase DHX58 [K12649; EC 5.6.2.6]
- TANK (114054869): TRAF family member-associated NF-kappa-B activator [K12650]
- AZI2 (114065077): 5-azacytidine-induced protein 2 [K12651]
- TBKBP1 (114071331): TANK-binding kinase 1-binding protein [K12652]
- NLRX1 (114067813): NLR family member X1 [K12653]
- STING1 (114059797): stimulator of interferon genes protein [K12654]
- SIKE1 (114064416): suppressor of IKK-epsilon [K12656]
- ADAR (114068438): double-stranded RNA-specific adenosine deaminase [K12968; EC 3.5.4.37]
- ZNFX1 (114062987): NFX1-type zinc finger-containing protein 1 [K27391]
